C5-Branched dibasic acid metabolism - Halanaeroarchaeum sp. HSR-CO
KEGG pathway hahs00660
Organism: Halanaeroarchaeum sp. HSR-CO (Prokaryotes > Archaea > Methanobacteriota > Halanaeroarchaeum)
Derived from the reference map by orthology, which does not show that the pathway is active here.
Class: Metabolism > Carbohydrate metabolism

Isoleucine biosynthesis, pyruvate => 2-oxobutanoate (module M00535, complete in this genome)
Step 1: Pyruvate => (R)-2-Methylmalate. Acetyl-CoA + Pyruvate + H2O <=> (R)-2-Methylmalate + CoA (R07399, EC 2.3.3.21). Catalysed by (R)-citramalate synthase: leuA (HSRCO_0901).
Step 2: (R)-2-Methylmalate <=> 2-Methylmaleate. (R)-2-Methylmalate <=> 2-Methylmaleate + H2O (R03896, EC 4.2.1.35). Catalysed by 3-isopropylmalate/(R)-2-methylmalate dehydratase large subunit: leuC (HSRCO_2485); 3-isopropylmalate/(R)-2-methylmalate dehydratase small subunit: leuD (HSRCO_2486).
Step 3: 2-Methylmaleate <=> D-erythro-3-Methylmalate. 2-Methylmaleate + H2O <=> D-erythro-3-Methylmalate (R03898, EC 4.2.1.35). Catalysed by 3-isopropylmalate/(R)-2-methylmalate dehydratase large subunit: leuC; 3-isopropylmalate/(R)-2-methylmalate dehydratase small subunit: leuD.
Step 4: D-erythro-3-Methylmalate <=> 2-Oxobutanoate. 2-Oxobutanoate + CO2 + NADH + H+ <=> D-erythro-3-Methylmalate + NAD+ (R00994, EC 1.1.1.85). Catalysed by 3-isopropylmalate dehydrogenase: leuB (HSRCO_2487).

Further reactions
- Pyruvate => (S)-2-Acetolactate. (S)-2-Acetolactate + CO2 <=> 2 Pyruvate (R00226, EC 2.2.1.6). Catalysed by acetolactate synthase I/II/III large subunit: ilvB (HSRCO_0440), ilvB2 (HSRCO_2481); acetolactate synthase I/III small subunit: ilvH (HSRCO_2482).
- Itaconate <=> Itaconyl-CoA. ATP + Itaconate + CoA <=> ADP + Orthophosphate + Itaconyl-CoA (R02404, EC 6.2.1.5). Catalysed by succinyl-CoA synthetase alpha subunit: sucD (HSRCO_2267); succinyl-CoA synthetase beta subunit: sucC (HSRCO_2266).
- (3S)-Citramalyl-CoA <=> Itaconyl-CoA. (3S)-Citramalyl-CoA <=> Itaconyl-CoA + H2O (R02491, EC 4.2.1.56). Catalysed by itaconyl-CoA hydratase: maoC (HSRCO_0071).

Compounds on the reference map, across all species
Pyruvate; Acetyl-CoA; L-Glutamate; 2-Oxoglutarate; Acetate; Glyoxylate; Propanoyl-CoA; 2-Oxobutanoate; cis-Aconitate; Itaconate; Itaconyl-CoA; 4-Methylene-L-glutamate; (R)-Acetoin; (3S)-Citramalyl-CoA; 4-Methylene-L-glutamine; Mesaconate; 2-Methylmaleate; trans-Aconitate; (R)-2-Methylmalate; (S)-2-Methylmalate; 2-Hydroxyglutarate; Propanoyl phosphate; L-threo-3-Methylaspartate; (S)-2-Acetolactate; L-erythro-3-Methylmalyl-CoA; 2-Methylfumaryl-CoA; L-threo-3-Methylmalate; Methyloxaloacetate; D-threo-3-Methylmalate; D-erythro-3-Methylmalate; Parapyruvate; 4-Hydroxy-4-methylglutamate; 4-Methylene-2-oxoglutarate; 4-Methyl-L-glutamate; 2-Hydroxyparaconate

Modules complete in this genome
- Isoleucine biosynthesis, pyruvate => 2-oxobutanoate (M00535)

Related pathways
- Glycolysis / Gluconeogenesis; Citrate cycle (TCA cycle); Alanine, aspartate and glutamate metabolism; Valine, leucine and isoleucine biosynthesis; Pyruvate metabolism; Propanoate metabolism; Nicotinate and nicotinamide metabolism
